Streptomyces sp. P6-2-1

Carbohydrate-active enzymes of this genome, by CAZy family (locus or protein name [GenBank protein]).
Taxonomy ID: 3422591
Lineage: cellular organisms; Bacteria; Bacillati; Actinomycetota; Actinomycetes; Kitasatosporales; Streptomycetaceae; Streptomyces; unclassified Streptomyces
Glycoside Hydrolases (GH) in 112 proteins; GlycosylTransferases (GT) in 53 proteins; Polysaccharide Lyases (PL) in 1 proteins; Carbohydrate Esterases (CE) in 10 proteins; Auxiliary Activitys (AA) in 1 proteins; Carbohydrate-Binding Modules (CBM) in 36 proteins

GH1
  ACQYWQ_29545 [XUK25566.1]
  ACQYWQ_24245 [XUK24607.1]
  ACQYWQ_30090 [XUK25666.1]
GH2
  ACQYWQ_28845 [XUK25435.1]
  ACQYWQ_26280 [XUK24983.1]
  ACQYWQ_29540 [XUK25565.1]
GH2+CBM42
  ACQYWQ_00255 [XUK20304.1]
GH3
  ACQYWQ_05550 [XUK21288.1]
  ACQYWQ_21415 [XUK24102.1]
  ACQYWQ_05685 [XUK21315.1]
  ACQYWQ_09495 [XUK21993.1]
  ACQYWQ_07795 [XUK21693.1]
  ACQYWQ_12690 [XUK22565.1]
GH4
  ACQYWQ_08520 [XUK21823.1]
  ACQYWQ_09110 [XUK21930.1]
GH6
  ACQYWQ_03230 [XUK20861.1]
  ACQYWQ_20150 [XUK23876.1]
GH6+CBM2
  ACQYWQ_01320 [XUK25735.1]
GH9
  ACQYWQ_05395 [XUK21258.1]
GH13
  ACQYWQ_00790 [XUK20405.1]
  ACQYWQ_28245 [XUK25328.1]
  ACQYWQ_22215 [XUK24247.1]
  ACQYWQ_22210 (TreS) [XUK24246.1]
  ACQYWQ_07000 [XUK21562.1]
  ACQYWQ_25410 (TreY) [XUK24819.1]
GH15
  ACQYWQ_04935 [XUK21176.1]
  ACQYWQ_05200 [XUK21221.1]
  ACQYWQ_00565 [XUK20362.1]
GH16
  ACQYWQ_00590 [XUK25729.1]
GH16+CBM13
  ACQYWQ_13315 [XUK22682.1]
GH18
  ACQYWQ_18220 [XUK23528.1]
  ACQYWQ_20330 [XUK23907.1]
GH18+CBM5
  ACQYWQ_26495 [XUK25019.1]
GH19
  ACQYWQ_01510 [XUK20543.1]
GH20
  ACQYWQ_10740 [XUK22214.1]
  ACQYWQ_19700 [XUK23795.1]
GH23
  ACQYWQ_08395 [XUK21800.1]
  ACQYWQ_16300 [XUK23194.1]
GH25
  ACQYWQ_21660 [XUK26008.1]
  ACQYWQ_07855 [XUK21704.1]
  ACQYWQ_05275 [XUK21235.1]
GH26
  ACQYWQ_11370 [XUK22330.1]
GH27
  ACQYWQ_27245 [XUK25147.1]
GH30
  ACQYWQ_24195 [XUK24598.1]
GH30+CBM13+CBM13
  ACQYWQ_24670 [XUK24681.1]
GH31
  ACQYWQ_02955 (fragment) [XUK20812.1]
  ACQYWQ_29940 [XUK25638.1]
  ACQYWQ_24240 (YicI) [XUK24606.1]
GH35
  ACQYWQ_06065 [XUK21385.1]
GH36
  ACQYWQ_27265 [XUK25151.1]
GH38
  ACQYWQ_28220 [XUK25323.1]
  ACQYWQ_19255 [XUK23721.1]
GH39
  ACQYWQ_04690 [XUK21131.1]
  ACQYWQ_09595 [XUK22011.1]
  ACQYWQ_29935 [XUK25637.1]
  ACQYWQ_20670 [XUK23972.1]
GH43
  ACQYWQ_27090 [XUK25120.1]
  ACQYWQ_25170 [XUK24774.1]
GH46
  ACQYWQ_14385 [XUK25902.1]
GH55
  ACQYWQ_29890 [XUK25628.1]
GH63
  ACQYWQ_08035 (fragment) [XUK21735.1]
GH64
  ACQYWQ_24515 [XUK24655.1]
GH65
  ACQYWQ_26200 [XUK24969.1]
GH71
  ACQYWQ_28150 [XUK25310.1]
GH75
  ACQYWQ_30000 [XUK25649.1]
GH76
  ACQYWQ_24190 [XUK24597.1]
GH77
  ACQYWQ_09025 (MalQ) [XUK21914.1]
GH87
  ACQYWQ_24495 [XUK24651.1]
  ACQYWQ_00815 [XUK20410.1]
GH89
  ACQYWQ_25770 [XUK24887.1]
GH92
  ACQYWQ_22160 [XUK24239.1]
  ACQYWQ_27235 [XUK25145.1]
  ACQYWQ_11800 [XUK22411.1]
  ACQYWQ_24185 [XUK24596.1]
  ACQYWQ_30050 [XUK25659.1]
GH95
  ACQYWQ_30135 [XUK25675.1]
  ACQYWQ_27240 [XUK25146.1]
GH105
  ACQYWQ_09775 [XUK22043.1]
GH114
  ACQYWQ_00540 [XUK20357.1]
GH128
  ACQYWQ_02420 [XUK20716.1]
GH141+CBM32+CBM32
  ACQYWQ_26025 [XUK24936.1]
GH154
  ACQYWQ_01095 [XUK20464.1]
GH158+CBM32
  ACQYWQ_30205 [XUK25688.1]
GH171
  ACQYWQ_04495 [XUK21097.1]
GH176
  ACQYWQ_23715 [XUK24510.1]
  ACQYWQ_08040 [XUK21736.1]
GH178
  ACQYWQ_07455 [XUK21634.1]
GH184
  ACQYWQ_20895 [XUK24013.1]
GH195+CBM32
  ACQYWQ_20040 [XUK25983.1]
GHnc
  ACQYWQ_05065 [XUK21195.1]
  ACQYWQ_19005 [XUK23674.1]
  ACQYWQ_05970 [XUK21368.1]
  ACQYWQ_20420 [XUK23924.1]
  ACQYWQ_17130 [XUK23339.1]
GHnc+CBM50
  ACQYWQ_11755 [XUK22403.1]
  ACQYWQ_11760 [XUK22404.1]
GT1
  ACQYWQ_24175 [XUK24594.1]
  ACQYWQ_08055 [XUK21739.1]
GT2
  ACQYWQ_29850 [XUK26126.1]
  ACQYWQ_19435 [XUK23749.1]
  ACQYWQ_19470 [XUK23756.1]
  ACQYWQ_03090 [XUK20836.1]
  ACQYWQ_08765 [XUK21868.1]
  ACQYWQ_11375 [XUK22331.1]
  ACQYWQ_20160 [XUK23878.1]
  ACQYWQ_04660 [XUK25766.1]
  ACQYWQ_15705 [XUK23103.1]
  ACQYWQ_04655 [XUK25765.1]
  ACQYWQ_01995 [XUK20635.1]
  ACQYWQ_11355 [XUK22327.1]
  ACQYWQ_19440 [XUK23750.1]
  ACQYWQ_08760 [XUK21867.1]
  ACQYWQ_08755 [XUK21866.1]
  ACQYWQ_10685 [XUK22204.1]
GT4
  ACQYWQ_21115 [XUK24052.1]
  ACQYWQ_24590 [XUK24668.1]
  ACQYWQ_17090 [XUK25941.1]
  ACQYWQ_28180 (GlgA) [XUK25316.1]
  ACQYWQ_28085 [XUK26105.1]
  ACQYWQ_04945 [XUK21178.1]
  ACQYWQ_17115 [XUK23336.1]
  ACQYWQ_27930 [XUK25270.1]
  ACQYWQ_03555 [XUK20923.1]
  ACQYWQ_06645 [XUK21495.1]
  ACQYWQ_01145 [XUK20474.1]
  ACQYWQ_13650 (MshA) [XUK22741.1]
  ACQYWQ_07465 [XUK25804.1]
  ACQYWQ_28120 [XUK25304.1]
  ACQYWQ_04845 [XUK21161.1]
GT8
  ACQYWQ_10695 [XUK22206.1]
GT20
  ACQYWQ_13080 [XUK22639.1]
GT28
  ACQYWQ_06390 (MurG) [XUK21446.1]
GT35
  ACQYWQ_22220 (GlgP) [XUK24248.1]
GT39
  ACQYWQ_12140 [XUK22472.1]
GT51
  ACQYWQ_09910 [XUK22069.1]
  ACQYWQ_15130 [XUK23000.1]
  ACQYWQ_19990 [XUK23848.1]
  ACQYWQ_16780 [XUK23283.1]
GT81
  ACQYWQ_13075 [XUK22638.1]
GT87
  ACQYWQ_07515 [XUK25807.1]
GT119
  ACQYWQ_21720 [XUK24155.1]
  ACQYWQ_06395 (FtsW) [XUK21447.1]
  ACQYWQ_15375 [XUK23043.1]
  ACQYWQ_08805 (RodA) [XUK21875.1]
GTnc
  ACQYWQ_26980 [XUK25103.1]
  ACQYWQ_17155 [XUK23344.1]
  ACQYWQ_19495 [XUK23760.1]
  ACQYWQ_19195 [XUK23710.1]
PL33
  ACQYWQ_28415 [XUK25359.1]
CE1
  ACQYWQ_25800 [XUK24893.1]
CE3
  ACQYWQ_28410 [XUK25358.1]
CE4
  ACQYWQ_14330 [XUK25901.1]
  ACQYWQ_00640 [XUK20376.1]
CE4+GT2
  ACQYWQ_19610 [XUK23778.1]
CE7
  ACQYWQ_25460 [XUK24828.1]
CE9
  ACQYWQ_13100 (NagA) [XUK22643.1]
CE14
  ACQYWQ_10280 (McA) [XUK22134.1]
  ACQYWQ_20835 (MshB) [XUK24003.1]
  ACQYWQ_14325 [XUK22860.1]
AA10
  ACQYWQ_01505 [XUK20542.1]
CBM2+GH18
  ACQYWQ_21910 [XUK24190.1]
CBM6
  ACQYWQ_26630 [XUK25042.1]
  ACQYWQ_08145 [XUK21755.1]
  ACQYWQ_08140 [XUK21754.1]
CBM13
  ACQYWQ_17720 [XUK23441.1]
  ACQYWQ_01275 [XUK20499.1]
CBM13+GH18
  ACQYWQ_13310 [XUK22681.1]
CBM13+GH55
  ACQYWQ_24675 [XUK24682.1]
CBM16+GH18
  ACQYWQ_01075 [XUK20460.1]
  ACQYWQ_01285 [XUK25734.1]
CBM32+CBM32+CBM32+GH2
  ACQYWQ_27920 [XUK25268.1]
CBM32+CBM32+CBM32+GH87
  ACQYWQ_08150 [XUK21756.1]
CBM32+CBM32+GH16
  ACQYWQ_01955 [XUK20627.1]
  ACQYWQ_01230 [XUK20490.1]
CBM32+CBM32+GH87
  ACQYWQ_09950 [XUK22077.1]
CBM32+GH55
  ACQYWQ_30200 [XUK25687.1]
CBM32+GH92+CBM32
  ACQYWQ_29410 [XUK25539.1]
CBM35
  ACQYWQ_13110 [XUK22645.1]
CBM48+GH13
  ACQYWQ_22200 (GlgB) [XUK24244.1]
  ACQYWQ_22265 (GlgX) [XUK24255.1]
  ACQYWQ_25220 (TreZ) [XUK24783.1]
  ACQYWQ_25415 (GlgX) [XUK24820.1]
CBM50
  ACQYWQ_28170 [XUK25314.1]
  ACQYWQ_18155 [XUK23516.1]
  ACQYWQ_08295 [XUK21782.1]
CBMnc
  ACQYWQ_28130 [XUK25306.1]